Organism: Guyparkeria halophila sp2, genome GCF_009734265.1 (Gammaproteobacteria); 2 of 8 orthologous groups of one pathway present.

- CysE, Serine acetyltransferase (COG1045; EC 2.3.1.30): GM160_RS00415 (WP_156227310.1, 278 aa)
  L-serine + acetyl-CoA = O-acetyl-L-serine + CoA
- CysK, Cysteine synthase (COG0031; EC 2.5.1.47): GM160_RS08455 (WP_156574542.1, 300 aa)
  O-acetyl-L-serine + hydrogen sulfide = L-cysteine + acetate
Not found in this genome: CysN (COG2895), MET3 (COG2046), CysC (COG0529), CysH (COG0175), CysJ (COG0369), CysI (COG0155)

Pathway or system: Cysteine biosynthesis.
